Sec pathway in Georhizobium profundi WS11

Genome GCF_003952725.1 (Alphaproteobacteria); 8 of 9 orthologous groups present.

- SecA, Preprotein translocase subunit SecA (COG0653): D5400_RS20630 (WP_126012303.1, 905 aa)
- SecB, Preprotein translocase subunit SecB (COG1952): D5400_RS02560 (WP_126007372.1, 174 aa)
- SecE, Preprotein translocase subunit SecE (COG0690): D5400_RS12015 (WP_126010235.1, 66 aa)
- SecG, Protein translocase subunit SecG (COG1314): D5400_RS13380 (WP_126010468.1, 190 aa)
- SecY, Preprotein translocase subunit SecY (COG0201): D5400_RS12185 (WP_126010266.1, 446 aa)
- Srp, Signal recognition particle GTPase Srp/Ffh (COG0541): D5400_RS03140 (WP_126007579.1, 523 aa)
- FtsY, Signal recognition particle GTPase FtsY (COG0552): D5400_RS03115 (WP_126007571.1, 473 aa)
- YidC, Membrane protein insertase Oxa1/YidC/SpoIIIJ (COG0706): D5400_RS00650 (WP_126006689.1, 603 aa)
Not found in this genome: Oxa1 (COG1422)
